Coenzyme A biosynthesis in Saccharomonospora xinjiangensis XJ-54

Class: Cofactor biosynthesis. Proteins placed by automatic annotation (unreviewed entries).

Sub-pathway: CoA from (R)-pantothenate
Step 1 of 5: pantothenate kinase (EC 2.7.1.33). Genes: coaA (SacxiDRAFT_1935, I0V219), coaX (SacxiDRAFT_2537, I0V3Q6)
  (R)-pantothenate + ATP = (R)-4'-phosphopantothenate + ADP + H(+) [RHEA:16373]
Step 3 of 5: phosphopantothenoylcysteine decarboxylase (EC 4.1.1.36); phosphopantothenate--cysteine ligase (CTP) (EC 6.3.2.5). Genes: coaBC (SacxiDRAFT_0291, I0UXG9)
  N-[(R)-4-phosphopantothenoyl]-L-cysteine + H(+) = (R)-4'-phosphopantetheine + CO2 [RHEA:16793]
  (R)-4'-phosphopantothenate + L-cysteine + CTP = N-[(R)-4-phosphopantothenoyl]-L-cysteine + CMP + diphosphate + H(+) [RHEA:19397]
Step 4 of 5: pantetheine-phosphate adenylyltransferase (EC 2.7.7.3). Genes: coaD (SacxiDRAFT_1033, I0UZJ1)
  (R)-4'-phosphopantetheine + ATP + H(+) = 3'-dephospho-CoA + diphosphate [RHEA:19801]
Step 5 of 5: dephospho-CoA kinase (EC 2.7.1.24). Genes: coaE (SacxiDRAFT_3584, I0V6M7)
  3'-dephospho-CoA + ATP = ADP + CoA + H(+) [RHEA:18245]
